Chlorophyll degradation in Pyrus ussuriensis x Pyrus communis

Class: Porphyrin-containing compound metabolism. Proteins placed by automatic annotation (unreviewed entries).

Member: chlorophyllase (EC 3.1.1.14). Genes: D8674_009963 (A0A5N5FEM7), D8674_022720 (A0A5N5GR44)
  a chlorophyll + H2O = a chlorophyllide + phytol + H(+) [RHEA:19605]
Other members. Genes: D8674_005085 (A0A5N5FQF5), D8674_005103 (A0A5N5FQI3), D8674_017124 (A0A5N5HQ80)
